A KEGG organism pathway
Organism: Kerstersia gyiorum (Prokaryotes > Bacteria > Betaproteobacteria > Kerstersia)
Projected from a reference pathway through KEGG orthologs, so not all of it need apply to this organism.

Reaction sequence 1
1) Pimeloyl-[acyl-carrier protein] => 8-Amino-7-oxononanoate. Pimeloyl-[acyl-carrier protein] + L-Alanine <=> 8-Amino-7-oxononanoate + Acyl-carrier protein + CO2 (R10124, EC 2.3.1.47). Catalysed by 8-amino-7-oxononanoate synthase: bioF (EHF36_00275).
2) New starting compound: Pimeloyl-CoA => 8-Amino-7-oxononanoate. Pimeloyl-CoA + L-Alanine <=> 8-Amino-7-oxononanoate + CoA + CO2 (R03210, EC 2.3.1.47). Catalysed by 8-amino-7-oxononanoate synthase: bioF.
3) 8-Amino-7-oxononanoate => 7,8-Diaminononanoate. S-Adenosyl-L-methionine + 8-Amino-7-oxononanoate <=> S-Adenosyl-4-methylthio-2-oxobutanoate + 7,8-Diaminononanoate (R03231, EC 2.6.1.62). Catalysed by adenosylmethionine---8-amino-7-oxononanoate aminotransferase: EHF36_00280.
4) 7,8-Diaminononanoate => Dethiobiotin. ATP + 7,8-Diaminononanoate + CO2 <=> ADP + Orthophosphate + Dethiobiotin (R03182, EC 6.3.3.3). Catalysed by dethiobiotin synthetase: bioD (EHF36_00265).
5) Dethiobiotin => Biotin. Dethiobiotin + Sulfur donor + 2 S-Adenosyl-L-methionine + 2 e- + 2 H+ <=> Biotin + 2 L-Methionine + 2 5'-Deoxyadenosine (R01078, EC 2.8.1.6). Catalysed by biotin synthase: bioB (EHF36_15225).

Reaction sequence 2 (genes listed for only part of it)
1) Malonyl-[acyl-carrier protein] => Malonyl-[acp] methyl ester. S-Adenosyl-L-methionine + Malonyl-[acyl-carrier protein] <=> S-Adenosyl-L-homocysteine + Malonyl-[acp] methyl ester (R09543, EC 2.1.1.197). Catalysed by malonyl-CoA O-methyltransferase: EHF36_01195.
2) Malonyl-[acp] methyl ester => 3-Ketoglutaryl-[acp] methyl ester. Malonyl-[acp] methyl ester + Malonyl-[acyl-carrier protein] <=> 3-Ketoglutaryl-[acp] methyl ester + CO2 + Acyl-carrier protein (R10115, EC 2.3.1.179). Catalysed by 3-oxoacyl-[acyl-carrier-protein] synthase II: fabF (EHF36_13765).
3) 3-Ketoglutaryl-[acp] methyl ester => 3-Hydroxyglutaryl-[acp] methyl ester. 3-Ketoglutaryl-[acp] methyl ester + NADPH + H+ <=> 3-Hydroxyglutaryl-[acp] methyl ester + NADP+ (R10116, EC 1.1.1.100). Catalysed by 3-oxoacyl-[acyl-carrier protein] reductase: EHF36_00110, fabG (EHF36_13775), EHF36_12740, EHF36_11385.
4) 3-Hydroxyglutaryl-[acp] methyl ester => Enoylglutaryl-[acp] methyl ester. 3-Hydroxyglutaryl-[acp] methyl ester <=> Enoylglutaryl-[acp] methyl ester + H2O (R10117, EC 4.2.1.59). Catalysed by 3-hydroxyacyl-[acyl-carrier-protein] dehydratase: fabZ (EHF36_08620).
5) Enoylglutaryl-[acp] methyl ester => Glutaryl-[acp] methyl ester. Enoylglutaryl-[acp] methyl ester + NADPH + H+ <=> Glutaryl-[acp] methyl ester + NADP+ (R10118, EC 1.3.1.10). Catalysed by enoyl-[acyl-carrier protein] reductase I: fabI (EHF36_09920), fabI (EHF36_15475).
6) Glutaryl-[acp] methyl ester => 3-Ketopimeloyl-[acp] methyl ester. Glutaryl-[acp] methyl ester + Malonyl-[acyl-carrier protein] <=> 3-Ketopimeloyl-[acp] methyl ester + CO2 + Acyl-carrier protein (R10119, EC 2.3.1.179). Catalysed by 3-oxoacyl-[acyl-carrier-protein] synthase II: fabF.
7) 3-Ketopimeloyl-[acp] methyl ester => 3-Hydroxypimeloyl-[acp] methyl ester. 3-Ketopimeloyl-[acp] methyl ester + NADPH + H+ <=> 3-Hydroxypimeloyl-[acp] methyl ester + NADP+ (R10120, EC 1.1.1.100). Catalysed by 3-oxoacyl-[acyl-carrier protein] reductase: EHF36_00110, fabG, EHF36_12740, EHF36_11385.
8) 3-Hydroxypimeloyl-[acp] methyl ester => Enoylpimeloyl-[acp] methyl ester. 3-Hydroxypimeloyl-[acp] methyl ester <=> Enoylpimeloyl-[acp] methyl ester + H2O (R10121, EC 4.2.1.59). Catalysed by 3-hydroxyacyl-[acyl-carrier-protein] dehydratase: fabZ.
9) Enoylpimeloyl-[acp] methyl ester => Pimeloyl-[acyl-carrier protein] methyl ester. Enoylpimeloyl-[acp] methyl ester + NADPH + H+ <=> Pimeloyl-[acyl-carrier protein] methyl ester + NADP+ (R10122, EC 1.3.1.10). Catalysed by enoyl-[acyl-carrier protein] reductase I: fabI.
10) Pimeloyl-[acyl-carrier protein] methyl ester => Pimeloyl-[acyl-carrier protein]. Reaction R09725. No gene is listed for this step.

Further reactions
  8-Amino-7-(carboxyamino)nonanoate => Dethiobiotin. 8-Amino-7-(carboxyamino)nonanoate + ATP <=> Dethiobiotin + ADP + Orthophosphate (R12934, EC 6.3.3.3). Catalysed by dethiobiotin synthetase: bioD.
  Biotin => Biotinyl-5'-AMP. ATP + Biotin <=> Diphosphate + Biotinyl-5'-AMP (R01074, EC 6.3.4.15). Catalysed by BirA family transcriptional regulator, biotin operon repressor / biotin---[acetyl-CoA-carboxylase] ligase: EHF36_15975.
  Biotinyl-5'-AMP => Holo-[carboxylase]. Biotinyl-5'-AMP + Apo-[carboxylase] <=> AMP + Holo-[carboxylase] (R05145, EC 6.3.4.15). Catalysed by BirA family transcriptional regulator, biotin operon repressor / biotin---[acetyl-CoA-carboxylase] ligase: EHF36_15975.

This pathway is Biotin metabolism - Kerstersia gyiorum.
KEGG pathway kgy00780
Class: Metabolism > Metabolism of cofactors and vitamins

Modules complete in this genome
  Biotin biosynthesis, pimeloyl-ACP/CoA => biotin (M00123)
